# RNA biosynthesis > organelle machinery > RNA polymerase activities > nuclear-encoded organellar RNA polymerase (NEP)

Organism: Beta vulgaris
Source: MapMan bin assignment (PLAZA 5.0)

Genes assigned to this bin (4):
EL10Ac2g04415, EL10Ac6g14653, EL10Ac8g18917, EL10As10g23955

Identifier: 15.6.1.1
Parent bin: RNA biosynthesis > organelle machinery > RNA polymerase activities
